Organism: Pukyongia salina. Proteins placed by automatic annotation (unreviewed entries).

Member: 3-deoxy-8-phosphooctulonate synthase (EC 2.5.1.55). Genes: C5O00_01670 (A0A2S0HTG9)
  D-arabinose 5-phosphate + phosphoenolpyruvate + H2O = 3-deoxy-alpha-D-manno-2-octulosonate-8-phosphate + phosphate [RHEA:14053]

Pathway: lipopolysaccharide biosynthesis (bacterial outer membrane biogenesis) in Pukyongia salina.
